Organism: Asparagus officinalis
Source: MapMan bin assignment (PLAZA 5.0)

Genes assigned to this bin (1):
- evm.TU.AsparagusV1_10.1490.V1.1

MapMan bin: Protein homeostasis > autophagy > phagophore expansion > membrane shuttling > ATG9-2-18 membrane-recruiting complex > component ATG9
Identifier: 19.3.3.5.1.1
Parent bin: Protein homeostasis > autophagy > phagophore expansion > membrane shuttling > ATG9-2-18 membrane-recruiting complex
